EMBL GEMs Agrococcus baldri IAM 15147: Transport, extracellular
Organism: Agrococcus baldri IAM 15147
32 reactions and 21 genes.
The model file names no subsystems; reactions are grouped by the subsystem or pathway that their identifiers have in BiGG, VMH, KEGG or MetaCyc, so a group may be only a fragment of its pathway.

- Acetoacetate [extracellular space] + H+ [extracellular space] ⇌ Acetoacetate [cytosol] + H+ [cytosol]. Acetoacetate transport via proton symport, encoded by WP_092917720.1.
- Acetaldehyde [extracellular space] ⇌ Acetaldehyde [cytosol]. Acetaldehyde reversible transport, spontaneous (no gene).
- L-Alanine [extracellular space] + H+ [extracellular space] ⇌ L-Alanine [cytosol] + H+ [cytosol]. L alanine reversible transport via proton symport, encoded by WP_092914931.1 or WP_092919293.1.
- L-Alanine [extracellular space] + Sodium [extracellular space] → L-Alanine [cytosol] + Sodium [cytosol]. Alanine-Sodium symporter, encoded by WP_092919293.1.
- L-Arginine [extracellular space] ⇌ L-Arginine [cytosol]. ARGtiDF, encoded by WP_092918215.1.
- Butyrate (n-C4:0) [extracellular space] + H+ [extracellular space] ⇌ Butyrate (n-C4:0) [cytosol] + H+ [cytosol]. Butyrate transport via proton symport, reversible, encoded by WP_092917720.1.
- Benzoate [extracellular space] ⇌ Benzoate [cytosol]. Benzoate transport (diffusion), spontaneous (no gene).
- Choline [extracellular space] + H+ [extracellular space] ⇌ Choline [cytosol] + H+ [cytosol]. Choline transport via proton symport, encoded by WP_092919233.1.
- Succinate [cytosol] + Citrate [extracellular space] → Citrate [cytosol] + Succinate [extracellular space]. Citrate transport via succinate antiport, no gene assigned.
- CO2 [extracellular space] ⇌ CO2 [cytosol]. CO2 transporter via diffusion, spontaneous (no gene).
- Ethanolamine [extracellular space] ⇌ Ethanolamine [cytosol]. Ethanolamine transport via diffusion  extracellular, no gene assigned.
- D-Glucose [extracellular space] + H+ [extracellular space] → D-Glucose [cytosol] + H+ [cytosol]. D-glucose transport in via proton symport, encoded by WP_092918393.1.
- Glycerol [cytosol] ⇌ Glycerol [extracellular space]. Glycerol transport via channel, encoded by WP_092919269.1.
- Glycine [extracellular space] + H+ [extracellular space] ⇌ Glycine [cytosol] + H+ [cytosol]. Glycine reversible transport via proton symport, encoded by WP_092919293.1.
- Guanine [extracellular space] + H+ [extracellular space] → Guanine [cytosol] + H+ [cytosol]. Guanine reversible transport via proton symport, encoded by WP_092918439.1.
- H2O [extracellular space] ⇌ H2O [cytosol]. H2O transport via diffusion, spontaneous (no gene).
- Hydrogen sulfide [extracellular space] ⇌ Hydrogen sulfide [cytosol]. H2St, spontaneous (no gene).
- H+ [extracellular space] + Hypoxanthine [extracellular space] → H+ [cytosol] + Hypoxanthine [cytosol]. Hypoxanthine reversible transport via proton symport, encoded by WP_092918439.1.
- H+ [extracellular space] + Potassium [extracellular space] → H+ [cytosol] + Potassium [cytosol]. Potassium reversible transport  via proton symport, encoded by WP_092915553.1 or WP_092916519.1 or (WP_092916517.1 and WP_092916519.1).
- L-Lysine [extracellular space] ⇌ L-Lysine [cytosol]. LYStiDF, encoded by WP_092918215.1.
- Sodium [cytosol] + H+ [extracellular space] → H+ [cytosol] + Sodium [extracellular space]. Sodium proton antiporter  HNA is 11, encoded by WP_092916561.1 or WP_092918401.1 or WP_092918403.1 or WP_092918413.1 or WP_092919050.1.
- Ammonium [extracellular space] ⇌ Ammonium [cytosol]. Ammonia reversible transport, encoded by WP_092919654.1 (can also be spontaneous).
- NMN [extracellular space] → NMN [cytosol]. NMN permease, encoded by WP_092919445.1.
- O2 [extracellular space] ⇌ O2 [cytosol]. O2 transport  diffusion, spontaneous (no gene).
- Ornithine [extracellular space] ⇌ Ornithine [cytosol]. Ornithine transport via diffusion, encoded by WP_092918215.1.
- H+ [extracellular space] + L-Proline [extracellular space] ⇌ H+ [cytosol] + L-Proline [cytosol]. L proline reversible transport via proton symport, encoded by WP_092917158.1 or WP_092919796.1.
- Sodium [extracellular space] + L-Proline [extracellular space] → Sodium [cytosol] + L-Proline [cytosol]. Na+/Proline-L symporter, encoded by WP_092919796.1.
- Pyridoxine [extracellular space] ⇌ Pyridoxine [cytosol]. Pyridoxine transport via diffusion, no gene assigned.
- Spermidine [cytosol] + H+ [extracellular space] → H+ [cytosol] + Spermidine [extracellular space]. Spermidine transport out via proton antiport, encoded by WP_010889965.1.
- H+ [extracellular space] + Thiamin [extracellular space] → H+ [cytosol] + Thiamin [cytosol]. Thiamine transport in via proton symport, no gene assigned.
- Urea [extracellular space] ⇌ Urea [cytosol]. Urea transport via facilitate diffusion, no gene assigned.
- Xanthine [extracellular space] ⇌ Xanthine [cytosol]. Xanthine reversible transport, no gene assigned.